Organism: Chaetorhynchus papuensis. Proteins placed by automatic annotation (unreviewed entries).

Sub-pathway: acetoacetate and fumarate from L-phenylalanine
Step 2 of 6: tyrosine transaminase (EC 2.6.1.5); aromatic-amino-acid transaminase (EC 2.6.1.57). Genes: Tat_1 (CHAPAP_R04021, A0A7K8JBS4)
  L-tyrosine + 2-oxoglutarate = 3-(4-hydroxyphenyl)pyruvate + L-glutamate [RHEA:15093]
Step 4 of 6: homogentisate 1,2-dioxygenase (EC 1.13.11.5). Genes: Hgd (CHAPAP_R00948, A0A7K8J1S8)
  homogentisate + O2 = 4-maleylacetoacetate + H(+) [RHEA:15449]
Step 5 of 6: maleylacetoacetate isomerase (EC 5.2.1.2); glutathione transferase (EC 2.5.1.18). Genes: Gstz1 (CHAPAP_R08411, A0A7K8J2S6)
  4-maleylacetoacetate = 4-fumarylacetoacetate [RHEA:14817]
  RX + glutathione = an S-substituted glutathione + a halide anion + H(+) [RHEA:16437]
Step 6 of 6: fumarylacetoacetase (EC 3.7.1.2). Genes: Fah (CHAPAP_R06447, A0A7K8IKC2)
  4-fumarylacetoacetate + H2O = acetoacetate + fumarate + H(+) [RHEA:10244]

Pathway: L-phenylalanine degradation (amino-acid degradation) in Chaetorhynchus papuensis.
